# Teichoic acid biosynthesis - Vagococcus fluvialis
KEGG pathway vfv00552
Organism: Vagococcus fluvialis (Prokaryotes > Bacteria > Bacilli > Vagococcus)
Projected from a reference pathway through KEGG orthologs, so not all of it need apply to this organism.
Class: Metabolism > Glycan biosynthesis and metabolism

Teichoic acids (TAs) are a class of cell surface glycopolymers found in the cell wall of Gram-positive bacteria. They are anionic polymers consisting of glycerol phosphate (GroP) or ribitol phosphate (RboP) repeat units linked by phosphodiester bonds. There are two types of teichoic acids: wall teichoic acid (WTA), which is attached to peptidoglycan by a disaccharide linkage unit, and lipoteichoic acid (LTA), which is attached to the plasma membrane by the Glc-DAG anchor. The repat units of both WTA and LTA may further be modified by glycosyl residues and/or D-alanine esters, generating structural variations.

Reactions
di-trans,poly-cis-Undecaprenyl diphosphate => di-trans,poly-cis-Undecaprenyl phosphate. di-trans,poly-cis-Undecaprenyl diphosphate + H2O <=> di-trans,poly-cis-Undecaprenyl phosphate + Orthophosphate (R05627, EC 3.6.1.27). Catalysed by undecaprenyl-diphosphatase: K5K99_10840.
D-Alanine + (DAG)1 (Glc)2 (GlcNAc)1 (Gro)2 (*)1 (P)2 => (Ala)1 (DAG)1 (Glc)2 (GlcNAc)1 (Gro)2 (*)1 (P)2. ATP + D-Alanine + G13185 <=> AMP + Diphosphate + G13186 (R12812, EC 6.1.1.13). Catalysed by D-alanine--poly(phosphoribitol) ligase subunit 1: dltA (K5K99_08075); membrane protein involved in D-alanine export: dltB (K5K99_08080); D-alanine transfer protein: dltD (K5K99_08090); D-alanine--poly(phosphoribitol) ligase subunit 2: dltC (K5K99_08085).
D-Alanine + (DAG)1 (Gal)2 (Glc)1 (Gro)2 (*)1 (P)2 => (Ala)1 (DAG)1 (Gal)2 (Glc)1 (Gro)2 (*)1 (P)2. ATP + D-Alanine + G13192 <=> AMP + Diphosphate + G13193 (R12904, EC 6.1.1.13). Catalysed by D-alanine--poly(phosphoribitol) ligase subunit 1: dltA; membrane protein involved in D-alanine export: dltB; D-alanine transfer protein: dltD; D-alanine--poly(phosphoribitol) ligase subunit 2: dltC.
UDP-N-acetyl-D-glucosamine + di-trans,poly-cis-Undecaprenyl phosphate => N-Acetyl-alpha-D-glucosaminyl-diphospho-ditrans,octacis-undecaprenol. UDP-N-acetyl-D-glucosamine + di-trans,poly-cis-Undecaprenyl phosphate <=> N-Acetyl-alpha-D-glucosaminyl-diphospho-ditrans,octacis-undecaprenol + UMP (R12859, EC 2.7.8.33). Catalysed by UDP-GlcNAc:undecaprenyl-phosphate/decaprenyl-phosphate GlcNAc-1-phosphate transferase: K5K99_13450.
N-Acetyl-alpha-D-glucosaminyl-diphospho-ditrans,octacis-undecaprenol + UDP-N-acetyl-D-mannosamine => N-Acetyl-beta-D-mannosaminyl-(1->4)-N-acetyl-alpha-D-glucosaminyl-diphospho-ditrans,octacis-undecaprenol. UDP-N-acetyl-D-mannosamine + N-Acetyl-alpha-D-glucosaminyl-diphospho-ditrans,octacis-undecaprenol <=> N-Acetyl-beta-D-mannosaminyl-(1->4)-N-acetyl-alpha-D-glucosaminyl-diphospho-ditrans,octacis-undecaprenol + UDP (R06129, EC 2.4.1.187). Catalysed by N-acetylglucosaminyldiphosphoundecaprenol N-acetyl-beta-D-mannosaminyltransferase: K5K99_13430.
CDP-glycerol + 4-O-[(2R)-1-Glycerophospho]-N-acetyl-beta-D-mannosaminyl-(1->4)-N-acetyl-alpha-D-glucosaminyl-diphospho-ditrans,octacis-undecaprenol => PolyGroP-WTA. n CDP-glycerol + 4-O-[(2R)-1-Glycerophospho]-N-acetyl-beta-D-mannosaminyl-(1->4)-N-acetyl-alpha-D-glucosaminyl-diphospho-ditrans,octacis-undecaprenol <=> n CMP + PolyGroP-WTA (R12861, EC 2.7.8.12). Catalysed by CDP-glycerol glycerophosphotransferase: K5K99_13080, K5K99_13415.
D-Alanine + alpha-Glycosylated WTA => (Ala)1 (Glc)1 (GlcNAc)1 (Gro)2 (ManNAc)1 (*)1 (P)2 (PP-Und)1. ATP + D-Alanine + alpha-Glycosylated WTA <=> AMP + Diphosphate + G13180 (R12863, EC 6.1.1.13). Catalysed by D-alanine--poly(phosphoribitol) ligase subunit 1: dltA; membrane protein involved in D-alanine export: dltB; D-alanine transfer protein: dltD; D-alanine--poly(phosphoribitol) ligase subunit 2: dltC.
D-Alanine + beta-Glycosylated WTA => (Ala)1 (Glc)1 (GlcNAc)1 (Gro)1 (ManNAc)1 (Rib-ol)2 (*)1 (P)3 (PP-Und)1. ATP + D-Alanine + beta-Glycosylated WTA <=> AMP + Diphosphate + G13171 (R12867, EC 6.1.1.13). Catalysed by D-alanine--poly(phosphoribitol) ligase subunit 1: dltA; membrane protein involved in D-alanine export: dltB; D-alanine transfer protein: dltD; D-alanine--poly(phosphoribitol) ligase subunit 2: dltC.
CDP-glycerol + 4-O-[(2R)-1-Glycerophospho]-N-acetyl-beta-D-mannosaminyl-(1->4)-N-acetyl-alpha-D-glucosaminyl-diphospho-ditrans,octacis-undecaprenol => (GlcNAc)1 (Gro)2 (ManNAc)1 (P)2 (PP-Und)1. CDP-glycerol + 4-O-[(2R)-1-Glycerophospho]-N-acetyl-beta-D-mannosaminyl-(1->4)-N-acetyl-alpha-D-glucosaminyl-diphospho-ditrans,octacis-undecaprenol <=> CMP + G13172 (R12868, EC 2.7.8.45). Catalysed by teichoic acid glycerol-phosphate transferase: K5K99_13420.
D-Alanine + alpha-O-GlcNAcylated WTA => (Ala)1 (GlcNAc)2 (Gro)2 (ManNAc)1 (Rib-ol)1 (*)1 (P)3 (PP-Und)1. ATP + D-Alanine + alpha-O-GlcNAcylated WTA <=> AMP + Diphosphate + G13175 (R12871, EC 6.1.1.13). Catalysed by D-alanine--poly(phosphoribitol) ligase subunit 1: dltA; membrane protein involved in D-alanine export: dltB; D-alanine transfer protein: dltD; D-alanine--poly(phosphoribitol) ligase subunit 2: dltC.
D-Alanine + beta-O-GlcNAcylated WTA => (Ala)1 (GlcNAc)2 (Gro)2 (ManNAc)1 (Rib-ol)1 (*)1 (P)3 (PP-Und)1. ATP + D-Alanine + beta-O-GlcNAcylated WTA <=> AMP + Diphosphate + G13177 (R12873, EC 6.1.1.13). Catalysed by D-alanine--poly(phosphoribitol) ligase subunit 1: dltA; membrane protein involved in D-alanine export: dltB; D-alanine transfer protein: dltD; D-alanine--poly(phosphoribitol) ligase subunit 2: dltC.
D-Alanine + (GlcNAc)2 (Gro)2 (ManNAc)1 (Rib-ol)1 (*)1 (P)3 (PP-Und)1 => (Ala)1 (GlcNAc)2 (Gro)2 (ManNAc)1 (Rib-ol)1 (*)1 (P)3 (PP-Und)1. ATP + D-Alanine + G13178 <=> AMP + Diphosphate + G13179 (R12875, EC 6.1.1.13). Catalysed by D-alanine--poly(phosphoribitol) ligase subunit 1: dltA; membrane protein involved in D-alanine export: dltB; D-alanine transfer protein: dltD; D-alanine--poly(phosphoribitol) ligase subunit 2: dltC.
UDP-N-acetyl-alpha-D-glucosamine => UDP-2-acetamido-4-dehydro-2,6-dideoxyglucose. UDP-N-acetyl-alpha-D-glucosamine <=> UDP-2-acetamido-4-dehydro-2,6-dideoxyglucose + H2O (R10266, EC 4.2.1.135). Catalysed by UDP-N-acetylglucosamine 4,6-dehydratase: K5K99_13395.
Phosphatidylglycerol + Glc2-DAG => GroP-Glc2DAG. Phosphatidylglycerol + Glc2-DAG <=> 1,2-Diacyl-sn-glycerol + GroP-Glc2DAG (R12900, EC 2.7.8.20). Catalysed by lipoteichoic acid synthase: K5K99_09005.
Phosphatidylglycerol + GroP-Glc2DAG => Polyglycerolphosphate lipoteichoic acid. n Phosphatidylglycerol + GroP-Glc2DAG <=> n 1,2-Diacyl-sn-glycerol + Polyglycerolphosphate lipoteichoic acid (R12901). Catalysed by lipoteichoic acid synthase: K5K99_09005.
UDP-D-glucose + 1,2-Diacyl-sn-glycerol => alpha-Glc-DAG. UDP-D-glucose + 1,2-Diacyl-sn-glycerol <=> UDP + alpha-Glc-DAG (R12902, EC 2.4.1.337). Catalysed by 1,2-diacylglycerol 3-alpha-glucosyltransferase: K5K99_13045.
UDP-D-galactose + alpha-Glc-DAG => GalGlc-DAG. UDP-D-galactose + alpha-Glc-DAG <=> UDP + GalGlc-DAG (R12903, EC 2.4.1.-). Catalysed by 1,2-diacylglycerol-3-alpha-glucose alpha-1,2-galactosyltransferase: K5K99_13050.
Phosphatidylglycerol + GroP-Gal-Glc-DAG => Polyglycerolphosphate lipoteichoic acid. n Phosphatidylglycerol + GroP-Gal-Glc-DAG <=> n 1,2-Diacyl-sn-glycerol + Polyglycerolphosphate lipoteichoic acid (R12813). Catalysed by lipoteichoic acid synthase: K5K99_09005.

Other genes on the map
K5K99_10255: LCP family protein [K01005; EC 2.7.8.-]
K5K99_12580: LCP family protein [K01005; EC 2.7.8.-]
K5K99_13320: LCP family protein [K01005; EC 2.7.8.-]
K5K99_13445: LCP family protein [K01005; EC 2.7.8.-]
K5K99_13510: LCP family protein [K01005; EC 2.7.8.-]
